One subsystem of AGORA2 Collinsella aerofaciens ERR1204034, a genome-scale metabolic model of Collinsella aerofaciens ERR1204034, version 2.01: 10 reactions and 10 genes.

reaction | equation | compartment | EC | gene rule | PMID
aspartate kinase, irreversible | L-aspartate + ATP -> 4-Phospho-L-aspartate + ADP | cytosol | - | ERR1204034.contigs.RAST.CDS.351 | -
aspartate-semialdehyde dehydrogenase | L-Aspartate 4-semialdehyde + NADP+ + phosphate <-> 4-Phospho-L-aspartate + H+ + NADPH | cytosol | 1.2.1.11 | ERR1204034.contigs.RAST.CDS.350 | -
homoserine dehydrogenase (NADH) | L-homoserine + NAD+ <-> L-Aspartate 4-semialdehyde + H+ + NADH | cytosol | 1.1.1.3 | ERR1204034.contigs.RAST.CDS.279 | -
homoserine dehydrogenase (NADPH) | L-homoserine + NADP+ <-> L-Aspartate 4-semialdehyde + H+ + NADPH | cytosol | 1.1.1.3 | ERR1204034.contigs.RAST.CDS.279 | -
homoserine kinase | ATP + L-homoserine -> ADP + H+ + O-phosphonato-L-homoserine(2-) | cytosol | 2.7.1.39 | ERR1204034.contigs.RAST.CDS.353 | -
Threonine Synthase | H2O + O-phosphonato-L-homoserine(2-) -> phosphate + L-threonine | cytosol | 4.2.3.1 | ERR1204034.contigs.RAST.CDS.352 | -
Threonine Aldolase | L-threonine <-> Acetaldehyde + Glycine | cytosol | 4.1.2.5 | ERR1204034.contigs.RAST.CDS.1459 | -
3-Phospho-D-glycerateNAD+ 2-oxidoreductase | 3-Phospho-D-glycerate + NAD+ <-> 3-phosphonatooxypyruvate(3-) + H+ + NADH | cytosol | 1.1.1.95 | ERR1204034.contigs.RAST.CDS.53 or ERR1204034.contigs.RAST.CDS.1734 | -
Phosphoserine Transaminase | 3-phosphonatooxypyruvate(3-) + L-glutamate -> 2-Oxoglutarate + O-Phospho-L-serine | cytosol | 2.6.1.52 | ERR1204034.contigs.RAST.CDS.52 | -
Phosphoserine Phosphatase (L-Serine) | H2O + O-Phospho-L-serine -> phosphate + L-serine | cytosol | 3.1.3.3 | ERR1204034.contigs.RAST.CDS.1303 | -

Genes: ERR1204034.contigs.RAST.CDS.350, ERR1204034.contigs.RAST.CDS.351, ERR1204034.contigs.RAST.CDS.279, ERR1204034.contigs.RAST.CDS.353, ERR1204034.contigs.RAST.CDS.53, ERR1204034.contigs.RAST.CDS.1734, ERR1204034.contigs.RAST.CDS.52, ERR1204034.contigs.RAST.CDS.1303, ERR1204034.contigs.RAST.CDS.1459, ERR1204034.contigs.RAST.CDS.352

Subsystem: Glycine, serine, alanine, and threonine metabolism